MapMan bin: Protein modification > phosphorylation > protein kinase (NEK)
Species: Aquilegia oxysepala
Database: MapMan bin assignment (PLAZA 5.0)
Identifier: 18.4.14
Parent bin: Protein modification > phosphorylation

Genes assigned to this bin (3):
- Aqoxy1G00216
- Aqoxy1G00674
- Aqoxy5G00417
